1,4-dihydroxy-2-naphthoate biosynthesis in Terriglobus albidus

Class: Quinol/quinone metabolism. Proteins placed by automatic annotation (unreviewed entries).

Other members. Genes: menC (FTW19_18475, A0A5B9EDR4)
